One subsystem of EMBL GEMs Lactobacillus mixtipabuli IWT30, a genome-scale metabolic model of Lactobacillus mixtipabuli IWT30: 22 reactions and 10 genes.
The model file names no subsystems; reactions are grouped by the subsystem or pathway that their identifiers have in BiGG, VMH, KEGG or MetaCyc, so a group may be only a fragment of its pathway.

1. Arsenate reductase, EC 1.20.4.1
   Arsenate + 2 Reduced glutathione -> Arsenite + Oxidized glutathione + H2O  (cytosol)
   Genes: WP_089109658.1

2. Chloride transport out via proton antiport (2:1) (periplasm)
   H+ [cytosol] + 2 Chloride [periplasm] -> 2 Chloride [cytosol] + H+ [periplasm]
   Genes: WP_089109556.1

3. Cuprous Oxidase (Cu+1), EC 1.16.3
   4 Cu+ + 4 H+ + O2 -> 4 Cu2+ + 2 H2O  (periplasm)
   Genes: WP_089109298.1

4. Copper transport in via permease (no H+)
   Cu2+ [periplasm] -> Cu2+ [cytosol]

5. Copper (Cu+2) ABC transporter (periplasm), EC 3.6.3.4
   ATP [cytosol] + Cu2+ [cytosol] + H2O [cytosol] -> ADP [cytosol] + H+ [cytosol] + Phosphate [cytosol] + Cu2+ [periplasm]
   Genes: WP_089108458.1

6. Iron (II) transport via ABC system (periplasm)
   ATP [cytosol] + H2O [cytosol] + Fe2+ [periplasm] -> ADP [cytosol] + Fe2+ [cytosol] + H+ [cytosol] + Phosphate [cytosol]
   Genes: WP_089109073.1

7. Potassium transport out via proton antiport (periplasm)
   Potassium [cytosol] + H+ [periplasm] -> H+ [cytosol] + Potassium [periplasm]
   Genes: WP_089109795.1

8. Magnesium (Mg+2) ABC transporter (ubtake, periplasm), EC 3.6.3.2
   ATP [cytosol] + H2O [cytosol] + Magnesium [periplasm] -> ADP [cytosol] + H+ [cytosol] + Magnesium [cytosol] + Phosphate [cytosol]
   Genes: WP_089109643.1

9. Manganese (Mn+2) transport out via proton antiport (periplasm)
   Mn2+ [cytosol] + H+ [periplasm] -> H+ [cytosol] + Mn2+ [periplasm]
   Genes: WP_089109088.1

10. Sodium transport out via proton antiport (cytoplasm to periplasm)
   Sodium [cytosol] + H+ [periplasm] -> H+ [cytosol] + Sodium [periplasm]
   Genes: WP_089109795.1

11. Ammonia reversible transport (periplasm)
   Ammonium [periplasm] <-> Ammonium [cytosol]
   Genes: WP_089109445.1 (can also be spontaneous)

12. O2 transport via diffusion (periplasm)
   O2 [periplasm] <-> O2 [cytosol]
   Genes: none (spontaneous)

13. Phosphate reversible transport via symport (periplasm)
   H+ [periplasm] + Phosphate [periplasm] <-> H+ [cytosol] + Phosphate [cytosol]

14. Cadmium (Cd+2) transport out via proton antiport (periplasm)
   Cadmium [cytosol] + H+ [periplasm] -> H+ [cytosol] + Cadmium [periplasm]
   Genes: WP_089109088.1

15. Cadmium (+2) transport in via permease (no H+)
   Cadmium [periplasm] -> Cadmium [cytosol]

16. Cobalt (Co+2) transport out via proton antiport (periplasm)
   Co2+ [cytosol] + H+ [periplasm] -> H+ [cytosol] + Co2+ [periplasm]
   Genes: WP_089109088.1

17. Cobalt transport in via permease (no H+)
   Co2+ [periplasm] -> Co2+ [cytosol]

18. Nickle (Ni+2) transport out via proton antiport (periplasm)
   Nickel [cytosol] + H+ [periplasm] -> H+ [cytosol] + Nickel [periplasm]
   Genes: WP_089109088.1

19. Nickel (+2) transport in via permease (no H+)
   Nickel [periplasm] -> Nickel [cytosol]

20. Zinc (Zn+2) ABC transporter, efflux (periplasm), EC 3.6.3.5
   ATP [cytosol] + H2O [cytosol] + Zinc [cytosol] -> ADP [cytosol] + H+ [cytosol] + Phosphate [cytosol] + Zinc [periplasm]
   Genes: WP_089108455.1

21. Zinc transport in via permease (no H+)
   Zinc [periplasm] -> Zinc [cytosol]

22. Zinc (Zn+2) transport out via proton antiport (periplasm)
   Zinc [cytosol] + H+ [periplasm] -> H+ [cytosol] + Zinc [periplasm]
   Genes: WP_089109088.1

Genes: WP_089109658.1, WP_089109088.1, WP_089109556.1, WP_089109298.1, WP_089108458.1, WP_089109073.1, WP_089109795.1, WP_089109643.1, WP_089109445.1, WP_089108455.1

Subsystem: Inorganic Ion Transport and Metabolism